3-dehydroquinate biosynthesis I

Organism: Helianthus annuus
Source: SunflowerCyc enzyme list, placed on PMN pathways by enzyme name (computationally predicted pathway/genome database)

Identifier: PWY-6164
Pathway class: 3-Dehydroquinate Biosynthesis
Part of: chorismate biosynthesis I
Linked pathways: D-erythrose 4-phosphate -> pentose phosphate pathway (non-oxidative branch); 3-dehydroquinate -> chorismate biosynthesis from 3-dehydroquinate; phosphoenolpyruvate -> Glycolysis
Evidence in the reference record: experimental

Summary (from the reference record of this pathway):
Chorismate is an intermediate in the synthesis of three amino acids: L-phenylalanine, L-tyrosine and L-tryptophan. In addition it is a precursor of folic acid, ubiquinone, menaquinone, and enterochelin [PMID 4200844]. Chorismate is synthesized from 3-dehydroquinate, which can be synthesized in different pathways in different organisms. In this pathway, which describes 3-dehydroquinate biosynthesis in bacteria, it is synthesized from the common central metabolism intermediate D-erythrose 4-phosphate in two steps. The pathway describes the first part of the shikimate pathway (see chorismate biosynthesis I), and is found in prokaryotes (mostly bacteria) and several eukaryotes, including ascomycete fungi, apicomplexans, plants and algae [PMID 16963634]. In Escherichia coli, the first reaction in the pathway is catalyzed by three separate enzymes, each of which is subject to feedback inhibition by one of the three amino acids that are synthesized from chorismate - L-phenylalanine, L-tyrosine and L-tryptophan. The enzyme subject to regulation by tryptophan (encoded by aroH) cannot be inhibited more than 60 percent, ensuring that sufficient enzymatic activity is present to permit synthesis of the other four metabolites synthesized from chorismate even in the presence of all three amino acids.

Reaction steps:
1. phosphoenolpyruvate + D-erythrose 4-phosphate + H2O => 3-deoxy-D-arabino-heptulosonate 7-phosphate + phosphate (EC 2.5.1.54; DAHPSYN-RXN)
   enzyme: 3-deoxy-7-phosphoheptulonate synthase, encoded by HanXRQChr16g0514411, HanXRQChr09g0272031, HanXRQChr05g0163011, HanXRQChr05g0145701, HanXRQChr05g0149611, HanXRQChr05g0145671, HanXRQChr02g0045661, HanXRQChr02g0031991, HanXRQChr10g0278251
2. 3-deoxy-D-arabino-heptulosonate 7-phosphate => 3-dehydroquinate + phosphate (EC 4.2.3.4; 3-DEHYDROQUINATE-SYNTHASE-RXN)
   enzyme: 3-dehydroquinate synthase, encoded by HanXRQChr13g0424561

Genes (10): HanXRQChr16g0514411, HanXRQChr09g0272031, HanXRQChr05g0163011, HanXRQChr05g0145701, HanXRQChr05g0149611, HanXRQChr05g0145671, HanXRQChr02g0045661, HanXRQChr02g0031991, HanXRQChr10g0278251, HanXRQChr13g0424561
